Organism: Arabidopsis thaliana
Source: MapMan bin assignment (PLAZA 5.0)

Genes assigned to this bin (2):
- AT4G16720 (Ribosomal protein L23/L15e family protein)
- AT4G17390 (Ribosomal protein L23/L15e family protein)

MapMan bin: Protein biosynthesis > ribosome biogenesis > large ribosomal subunit (LSU) > LSU proteome > component RPL15
Identifier: 17.1.2.1.16
Parent bin: Protein biosynthesis > ribosome biogenesis > large ribosomal subunit (LSU) > LSU proteome
